# Carbon fixation pathways in prokaryotes - Mycolicibacter terrae
KEGG pathway mter00720
Organism: Mycolicibacter terrae (Prokaryotes > Bacteria > Actinomycetota > Mycolicibacter)
Projected from a reference pathway through KEGG orthologs, so not all of it need apply to this organism.
Class: Metabolism > Energy metabolism

Phosphate acetyltransferase-acetate kinase pathway, acetyl-CoA => acetate (module M00579, complete in this genome)
1. Acetyl-CoA <=> Acetyl phosphate. Acetyl-CoA + Orthophosphate <=> CoA + Acetyl phosphate (R00230, EC 2.3.1.8). Catalysed by phosphate acetyltransferase: pta (4434518_03020).
2. Acetyl phosphate <=> Acetate. ATP + Acetate <=> ADP + Acetyl phosphate (R00315, EC 2.7.2.1). Catalysed by acetate kinase: ackA (4434518_03019).

Reductive citrate cycle (Arnon-Buchanan cycle) (module M00173, partly present)
1. Acetyl-CoA => Pyruvate. 2 Reduced ferredoxin + Acetyl-CoA + CO2 + 2 H+ <=> 2 Oxidized ferredoxin + Pyruvate + CoA (R01196, EC 1.2.7.11). Catalysed by 2-oxoglutarate/2-oxoacid ferredoxin oxidoreductase subunit alpha: porA (4434518_01350); 2-oxoglutarate/2-oxoacid ferredoxin oxidoreductase subunit beta: porB (4434518_01351).
2. Pyruvate => Phosphoenolpyruvate. Reaction R00199 or R00206. No gene is listed for this step.
3. Phosphoenolpyruvate => Oxaloacetate. Reaction R00345. No gene is listed for this step.
- Alternative to steps 2-3: Pyruvate => Oxaloacetate. ATP + Pyruvate + HCO3- <=> ADP + Orthophosphate + Oxaloacetate (R00344, EC 6.4.1.1). Catalysed by pyruvate carboxylase: pca (4434518_02616).
4. Oxaloacetate => (S)-Malate. (S)-Malate + NAD+ <=> Oxaloacetate + NADH + H+ (R00342, EC 1.1.1.37). Catalysed by malate dehydrogenase: mdh (4434518_01160).
5. (S)-Malate <=> Fumarate. (S)-Malate <=> Fumarate + H2O (R01082, EC 4.2.1.2). Catalysed by fumarate hydratase, class II: fum (4434518_01029).
6. Fumarate <=> Succinate. Quinone + Succinate <=> Hydroquinone + Fumarate (R02164, EC 1.3.5.1). Catalysed by succinate dehydrogenase flavoprotein subunit: sdhA_1 (4434518_00219), sdhA_3 (4434518_03131); succinate dehydrogenase iron-sulfur subunit: sdhB_1 (4434518_00218), sdhB (4434518_03132); succinate dehydrogenase cytochrome b subunit: 4434518_03129; succinate dehydrogenase membrane anchor subunit: sdhD (4434518_03130).
7. Succinate => Succinyl-CoA. ATP + Succinate + CoA <=> ADP + Orthophosphate + Succinyl-CoA (R00405, EC 6.2.1.5). Catalysed by succinyl-CoA synthetase alpha subunit: sucD (4434518_00862); succinyl-CoA synthetase beta subunit: sucC (4434518_00861).
8. Succinyl-CoA => 2-Oxoglutarate. 2 Reduced ferredoxin + Succinyl-CoA + CO2 + 2 H+ <=> 2 Oxidized ferredoxin + 2-Oxoglutarate + CoA (R01197, EC 1.2.7.11, 1.2.7.3). Catalysed by 2-oxoglutarate/2-oxoacid ferredoxin oxidoreductase subunit alpha: porA; 2-oxoglutarate/2-oxoacid ferredoxin oxidoreductase subunit beta: porB.
9. 2-Oxoglutarate => Isocitrate. Isocitrate + NADP+ <=> 2-Oxoglutarate + CO2 + NADPH + H+ (R00267, EC 1.1.1.42). Catalysed by isocitrate dehydrogenase: icd2 (4434518_03174).
10. Isocitrate => cis-Aconitate. Isocitrate <=> cis-Aconitate + H2O (R01900, EC 4.2.1.3). Catalysed by aconitate hydratase: acn_1 (4434518_02004), acn_2 (4434518_02161).
11. cis-Aconitate => Citrate. Citrate <=> cis-Aconitate + H2O (R01325, EC 4.2.1.3). Catalysed by aconitate hydratase: acn_1, acn_2.
12. Citrate => (3S)-Citryl-CoA. Reaction R01322. No gene is listed for this step.
13. (3S)-Citryl-CoA => Oxaloacetate + Acetyl-CoA. Reaction R00354. No gene is listed for this step.

Further reactions
- Acetyl-CoA => Malonyl-CoA. ATP + Acetyl-CoA + HCO3- <=> ADP + Orthophosphate + Malonyl-CoA (R00742, EC 6.4.1.2). Catalysed by acetyl-CoA carboxylase biotin carboxyl carrier protein: 4434518_02864.
- (S)-Methylmalonyl-CoA => (R)-Methylmalonyl-CoA. (R)-Methylmalonyl-CoA <=> (S)-Methylmalonyl-CoA (R02765, EC 5.1.99.1). Catalysed by methylmalonyl-CoA/ethylmalonyl-CoA epimerase: gloA_1 (4434518_01248).
- (R)-Methylmalonyl-CoA <=> Succinyl-CoA (R00833, EC 5.4.99.2). Catalysed by methylmalonyl-CoA mutase: mutB (4434518_02142), mutA (4434518_02143); methylmalonyl-CoA mutase, N-terminal domain: scpA_1 (4434518_00697); methylmalonyl-CoA mutase, C-terminal domain: mcmA2b (4434518_00698).
- 2-Methylfumaryl-CoA <=> 3-Methylfumaryl-CoA (R09283, EC 5.4.1.3). Catalysed by 2-methylfumaryl-CoA isomerase: frc_11 (4434518_04118).
- Acetoacetyl-CoA => Acetyl-CoA. 2 Acetyl-CoA <=> CoA + Acetoacetyl-CoA (R00238, EC 2.3.1.16, 2.3.1.9). Catalysed by acetyl-CoA C-acetyltransferase: fadA2 (4434518_00212), fadA_1 (4434518_00742), 4434518_00863, fadA3 (4434518_01006), 4434518_01249, 4434518_01907, 4434518_02936, 4434518_03357, paaJ_1 (4434518_03382), bktB (4434518_03393), fadA_3 (4434518_03455), ltp3 (4434518_03636), 4434518_03901.
- 10-Formyltetrahydrofolate => 5,10-Methenyltetrahydrofolate. 5,10-Methenyltetrahydrofolate + H2O <=> 10-Formyltetrahydrofolate + H+ (R01655, EC 3.5.4.9). Catalysed by methylenetetrahydrofolate dehydrogenase (NADP+) / methenyltetrahydrofolate cyclohydrolase: folD (4434518_03181).
- 5,10-Methenyltetrahydrofolate => 5,10-Methylenetetrahydrofolate. 5,10-Methylenetetrahydrofolate + NADP+ <=> 5,10-Methenyltetrahydrofolate + NADPH (R01220, EC 1.5.1.5). Catalysed by methylenetetrahydrofolate dehydrogenase (NADP+) / methenyltetrahydrofolate cyclohydrolase: folD.
- Acetate => Acetyl-CoA. ATP + Acetate + CoA <=> AMP + Diphosphate + Acetyl-CoA (R00235, EC 6.2.1.1). Catalysed by acetyl-CoA synthetase: acs (4434518_03819).

Modules complete in this genome
- Phosphate acetyltransferase-acetate kinase pathway, acetyl-CoA => acetate (M00579)
